Organism: Aspergillus campestris IBT 28561. Proteins placed by automatic annotation (unreviewed entries).

Other members. Genes: P168DRAFT_306415 (A0A2I1CX84)

Pathway: iron-sulfur cluster biosynthesis (cofactor biosynthesis) in Aspergillus campestris IBT 28561.
